microRNA family: miR-331-3p (seed CCCCUGG)
Species: Rattus norvegicus
Database: TargetScanHuman 8.0
Description: Members: rno-miR-331-3p GCCCCUGGGCCUAUCCUAGAA
Method: default predictions from seed matches in 3' UTRs; a lower score predicts stronger repression; sites lie in this species' sequence aligned to the human 3' UTR, and genes are matched by the human symbol

Cumulative weighted context++ score -0.4 or lower (14):
Hoxc4, Fndc4, Hrk, Pef1, Hirip3, Zcchc24, RP1-127H14.3, AC110619.2, Nrp2, Garem2, B4galt2, Pabpn1, Rs1, Ypel4

Score from -0.4 to -0.2 (28):
Agbl4 Ankrd13b Cask Dnajc14 Dynll2 Grina HSPA6 Itga9 Kcne1 Klhl18 Map2k7 Med20 Meis1 Mnt Ntn1 Plcg1 Polr3h Prkci Ptgis Rab37 Ric8b Sema7a Socs1 Tpcn1 Trerf1
Wasf2 Wnk1 Zfp652

Score weaker than -0.2, or not scored (118):
Atoh8, Hhipl1, Exoc7, Cnot2, KIAA1324, Atxn7l3, C1orf109, Rnf144b, Coa7, DNAH10OS, Ap2a1, Rims4, Hap1, Fam135b, Wac, Mlx, Abhd17a, Hes7, Kpna6, Ccdc85c, Slc25a1, Erf, KIAA0141, Mbd6, Csnk2a1,
Ap1s1, Igf2bp1, Fbxw2, Ankrd52, Etv3, Fbxo41, Neurod2, Rap1a, Taok2, Hnrnpa1, Mrs2, Timm13, Furin, Mideas, Ldlrad2, Plpp7, C9orf9, C6orf195, Tmem151a, Ptgir, Camk1d, Snx17, Plekho1, Ptprd, Gjc1,
Tox4, Nkiras2, C20orf194, Zbtb39, B4galt5, Ece2, Ksr1, Kcmf1, Usp46, Wiz, Sntb2, Scd, Pou2f1, Tasor, Dph1, Rhpn1, Jakmip2, Mex3a, Rab5b, Stk25, Bmp8a, Ahsa2, Phc2, Rarg, Mlec,
Csmd2, Cpsf2, Syt7, Tceanc2, Khnyn, RP11-770J1.4, Thbs1, Tspan18, Kmt2d, Cdk16, Lrrc14, Atp1b4, Alx4, Phf8, Arhgap8, Meis2, Vcp, Carmil3, Gigyf1, Mdga1, Parp10, Myrip, Bmp8b, Naif1, Tnfrsf13c,
F10, Nacc1, Hycc1, Kcne4, Crebrf, Hexa, Chic1, Otud5, Brpf1, Dnajc27, Atxn7l3b, Ensa, Dnajb5, Dnajb1, Traf4, Srgap3, Zfp609, Pip4p1
